NAD salvage pathway V (PNC V cycle)

Organism: Amaranthus hypochondriacus
Source: AhypochondriacusCyc enzyme list, placed on PMN pathways by enzyme name (computationally predicted pathway/genome database)

Identifier: PWY3O-4107
Synonyms: Preiss-Handler pathway
Pathway class: NAD Biosynthesis
Linked pathways: β-nicotinate D-ribonucleotide -> NAD de novo biosynthesis II (from tryptophan) -> nicotinate riboside salvage pathway I; nicotinamide -> nicotinamide riboside salvage pathway II; NAD+ -> NAD salvage pathway IV (from nicotinamide riboside)
Evidence in the reference record: computational
References: PMID 11884393

Summary (from the reference record of this pathway):
Nicotinamide adenine dinucleotide (NAD) is an essential cofactor for cellular redox reactions and energy metabolism. NAD also has been shown to be an important substrate in a variety of biological processes, including transcriptional regulation, DNA repair, calcium-dependent signaling pathways, calorie-restriction-mediated life-span extension and age-associated diseases [PMID 12736687, 12648681]. NAD appears to affect these processes by regulating the Sir2p family of NAD-dependent deacetylases (Sirtuins) [PMID 12648681]. 

There are a number of pathways for NAD biosynthesis. In yeast and most other organisms, the two major pathways are de novo synthesis of NAD (the de novo pathway) and regeneration of NAD from its nicotinamide degradation products (the NAD salvage pathway) [PMID 12972620, 12648681]. NAD is synthesized de novo from tryptophan via kynurenine [PMID 12972620]. In this pathway tryptophan is converted to nicotinic acid mononucleotide (NAMN) in 6 enzymatic steps (catalyzed by Bna1-2p, and Bna4-7p) and one non-enzymatic step [PMID 12972620]. At NAMN the de novo pathway converges with the NAD salvage pathway and the last two steps to NAD are shared [PMID 12972620, 12648681]. In the yeast NAD salvage pathway, the vitamin precursors nicotinamide and nicotinic acid are converted to NAMN, the point of convergence with the de novo pathway [PMID 12648681]. The steps from nicotinic acid to NAD were elucidated by Preiss and Handler and are sometimes referred to as the Preiss-Handler pathway [PMID 13416279, 13563526]. Yeast can also import extracellular nicotinic acid into the cell by the permease Tna1p and then convert it into NAD via the Preiss-Handler pathway [PMID 12648681].

There are four additional pathways for synthesizing NAD in yeast: two salvage pathways from the vitamin precursor nicotinamide riboside (NR) and two salvage pathways from nicotinic acid riboside (NaR) [PMID 15137942, 17482543, 17914902]. Three of these salvage pathways converge first with the NAD salvage pathway and then with the de novo pathway, while the fourth, the NR salvage pathway I, is independent of both of these pathways. In the NR salvage pathway I, NR is phosphorylated to nicotinamide mononucleotide by the kinase Nrk1p, and then adenylated to NAD by Nma1p or Nma2p [PMID 15137942]. Bacteria such as Haemophilus influenza that lack the enzymes of the de novo and Preiss-Handler pathway can synthesize NAD from NR and nicotinamide mononucleotide as well [PMID 15137942]. Humans also appear to have this NR salvage pathway [PMID 15137942]. Yeast have a second NR salvage pathway (NR salvage pathway II) that is independent of Nrk1p; in NR salvage pathway II NR is split into a ribosyl product and nicotinamide, which is subsequently converted to NAD via enzymes of the NAD salvage pathway and de novo pathway [PMID 17482543]. The initial steps in the two NaR salvage pathways are similar to those of the NR salvage pathways and are catalyzed by the same enzymes; Nrk1p catalyzes the first step in the NR and NaR salvage pathways I and Urh1p and Pnp1p catalyze the first steps of the NR and NaR salvage pathways II [PMID 17914902].

Reactions in order:
1. nicotinamide + H2O => ammonium + nicotinate (EC 3.5.1.19; NICOTINAMID-RXN)
   enzyme: nicotinamidase, encoded by AH002180, AH002394, AH001045, AH015888, AH005657, AH010447
   follows step 5
2. nicotinate + 5-phospho-α-D-ribose 1-diphosphate + ATP + H2O => β-nicotinate D-ribonucleotide + diphosphate + ADP + phosphate (EC 6.3.4.21; NICOTINATEPRIBOSYLTRANS-RXN)
   enzyme: nicotinate phosphoribosyltransferase, encoded by AH006124
3. β-nicotinate D-ribonucleotide + ATP + H+ => nicotinate adenine dinucleotide + diphosphate (EC 2.7.7.18; NICONUCADENYLYLTRAN-RXN)
   enzyme: nicotinate-mononucleotide adenylyltransferase, encoded by AH009624
4. ATP + nicotinate adenine dinucleotide + L-glutamine + H2O => H+ + L-glutamate + AMP + diphosphate + NAD+ (EC 6.3.5.1; NAD-SYNTH-GLN-RXN)
   enzyme: NAD+ synthetase, glutamine dependent, encoded by AH018149
5. a [histone]-N6-acetyl-L-lysine + NAD+ + H2O => a [histone]-L-lysine + 2''-O-acetyl-ADP-ribose + nicotinamide (EC 2.3.1.286; RXN-15025)
   no enzyme is linked to this step in the database

Genes (9): AH002180, AH002394, AH001045, AH015888, AH005657, AH010447, AH006124, AH009624, AH018149
